Phenazine biosynthesis - Bacillus paralicheniformis
KEGG pathway blh00405
Organism: Bacillus paralicheniformis (Prokaryotes > Bacteria > Bacilli > Bacillus)
Genes are placed on KEGG's reference pathway by orthology. The organism may not use every step.
Class: Metabolism > Biosynthesis of other secondary metabolites

[Reactions]
  (5S,6S)-6-Amino-5-hydroxycyclohexa-1,3-diene-1-carboxylate <=> (1R,6S)-6-Amino-5-oxocyclohex-2-ene-1-carboxylate (R09707, EC 5.3.3.17). Catalysed by trans-2,3-dihydro-3-hydroxyanthranilate isomerase: BaLi_c02060.
  Chorismate => Anthranilate. Chorismate + L-Glutamine <=> Anthranilate + Pyruvate + L-Glutamate (R00986, EC 4.1.3.27). Catalysed by anthranilate synthase component I: trpE (BaLi_c24920).
